One subsystem of Chlorella Ohadii GEM (fayazsoleymani/c_ohadii_GEM), a genome-scale metabolic model of Chlorella ohadii: 3 reactions and 5 genes.
The model file names no subsystems; reactions are grouped by the subsystem or pathway that their identifiers have in BiGG, VMH, KEGG or MetaCyc, so a group may be only a fragment of its pathway.

reaction | equation | compartment | EC | gene rule | PMID
(2E)-2-ethylidene-4-hydroxy-5-methyl-3(2H)-furanone reductase_mitochondrion | H+ + NADPH + (2E)-2-ethylidene-4-hydroxy-5-methyl-3(2H)-furanone -> NADP+ + homofuraneol | mitochondrion | 1.3.1.105 | KAI7838708.1 or KAI7842038.1 or KAI7845014.1 | -
tRXN_PORPHOBILINOGEN_th_mi | porphobilinogen [thylakoidPlastid] -> porphobilinogen [mitochondrion] | several | - | - | -
NADPH dehydrogenase | Donor-H2 + NADP+ -> Acceptor + NADPH + H+ | cytoplasm | 1.6.99.1 | KAI7835539.1 or KAI7840908.1 | -

Genes: KAI7838708.1, KAI7842038.1, KAI7845014.1, KAI7835539.1, KAI7840908.1

Subsystem: 4-hydroxy-2(1H)-quinolone biosynthesis